# Pentose phosphate pathway - Hymenobacter jejuensis
KEGG pathway hyj00030
Organism: Hymenobacter jejuensis (Prokaryotes > Bacteria > Bacteroidota > Hymenobacter)
The steps and any description are KEGG's general ones. This genome's genes are matched to them by orthology.
Class: Metabolism > Carbohydrate metabolism

## Pentose phosphate pathway (Pentose phosphate cycle) (module M00004, complete in this genome)
(1) beta-D-Glucose 6-phosphate => D-Glucono-1,5-lactone 6-phosphate. beta-D-Glucose 6-phosphate + NADP+ <=> D-Glucono-1,5-lactone 6-phosphate + NADPH + H+ (R02736, EC 1.1.1.363, 1.1.1.49). Catalysed by glucose-6-phosphate 1-dehydrogenase: zwf (FHG12_12035). Alternatively: beta-D-Glucose 6-phosphate + NAD+ <=> D-Glucono-1,5-lactone 6-phosphate + NADH + H+ (R10907, EC 1.1.1.363). Catalysed by glucose-6-phosphate 1-dehydrogenase: zwf.
(2) D-Glucono-1,5-lactone 6-phosphate => 6-Phospho-D-gluconate. D-Glucono-1,5-lactone 6-phosphate + H2O <=> 6-Phospho-D-gluconate (R02035, EC 3.1.1.31). Catalysed by 6-phosphogluconolactonase: pgl (FHG12_12040); 6-phosphogluconolactonase: FHG12_00865, FHG12_17955.
(3) 6-Phospho-D-gluconate => D-Ribulose 5-phosphate. 6-Phospho-D-gluconate + NADP+ <=> D-Ribulose 5-phosphate + CO2 + NADPH + H+ (R01528, EC 1.1.1.44). Catalysed by 6-phosphogluconate dehydrogenase: gndA (FHG12_12030). Alternatively: 6-Phospho-D-gluconate + NAD+ <=> D-Ribulose 5-phosphate + CO2 + NADH + H+ (R10221, EC 1.1.1.343). Catalysed by 6-phosphogluconate dehydrogenase: gndA.
(4) D-Ribulose 5-phosphate <=> D-Xylulose 5-phosphate (R01529, EC 5.1.3.1). Catalysed by ribulose-phosphate 3-epimerase: rpe (FHG12_18720).
(5) From the product of step 3: D-Ribulose 5-phosphate <=> D-Ribose 5-phosphate. D-Ribose 5-phosphate <=> D-Ribulose 5-phosphate (R01056, EC 5.3.1.6). Catalysed by ribose 5-phosphate isomerase A: rpiA (FHG12_18890); ribose 5-phosphate isomerase B: rpiB (FHG12_08500).
(6) D-Ribose 5-phosphate + D-Xylulose 5-phosphate <=> Sedoheptulose 7-phosphate + D-Glyceraldehyde 3-phosphate. Sedoheptulose 7-phosphate + D-Glyceraldehyde 3-phosphate <=> D-Ribose 5-phosphate + D-Xylulose 5-phosphate (R01641, EC 2.2.1.1). Catalysed by transketolase: tkt (FHG12_09230), FHG12_16010, FHG12_16025.
(7) Sedoheptulose 7-phosphate + D-Glyceraldehyde 3-phosphate <=> D-Erythrose 4-phosphate + D-Fructose 6-phosphate (R08575, EC 2.2.1.2). Catalysed by transaldolase: fsa (FHG12_00280); transaldolase / glucose-6-phosphate isomerase: FHG12_09235.
(8) D-Erythrose 4-phosphate + D-Xylulose 5-phosphate <=> D-Fructose 6-phosphate + D-Glyceraldehyde 3-phosphate. D-Fructose 6-phosphate + D-Glyceraldehyde 3-phosphate <=> D-Erythrose 4-phosphate + D-Xylulose 5-phosphate (R01067, EC 2.2.1.1). Catalysed by transketolase: tkt, FHG12_16010, FHG12_16025.
(9) D-Fructose 6-phosphate <=> alpha-D-Glucose 6-phosphate. alpha-D-Glucose 6-phosphate <=> D-Fructose 6-phosphate (R13199, EC 5.3.1.9). Catalysed by transaldolase / glucose-6-phosphate isomerase: FHG12_09235.
(10) alpha-D-Glucose 6-phosphate <=> beta-D-Glucose 6-phosphate (R02739, EC 5.3.1.9). Catalysed by transaldolase / glucose-6-phosphate isomerase: FHG12_09235.

## Formaldehyde assimilation, ribulose monophosphate pathway (module M00345, partly present)
(1) D-Ribulose 5-phosphate + Formaldehyde <=> D-arabino-Hex-3-ulose 6-phosphate. Reaction R05338. No gene is listed for this step.
(2) D-arabino-Hex-3-ulose 6-phosphate <=> D-Fructose 6-phosphate. Reaction R05339. No gene is listed for this step.
(3) D-Fructose 6-phosphate => D-Fructose 1,6-bisphosphate. ATP + D-Fructose 6-phosphate <=> ADP + D-Fructose 1,6-bisphosphate (R00756, EC 2.7.1.11). Catalysed by 6-phosphofructokinase 1: pfkA (FHG12_15955); 6-phosphofructokinase 2: FHG12_05185.
(4) D-Fructose 1,6-bisphosphate <=> D-Glyceraldehyde 3-phosphate. D-Fructose 1,6-bisphosphate <=> Glycerone phosphate + D-Glyceraldehyde 3-phosphate (R01068, EC 4.1.2.13). Catalysed by fructose-bisphosphate aldolase, class II: fbaA (FHG12_00095); fructose-bisphosphate aldolase, class I: FHG12_12745.

## Further reactions
2-Dehydro-3-deoxy-6-phospho-D-gluconate <=> D-Glyceraldehyde 3-phosphate + Pyruvate (R05605, EC 4.1.2.14). Catalysed by 2-dehydro-3-deoxyphosphogluconate aldolase / (4S)-4-hydroxy-2-oxoglutarate aldolase: FHG12_20905.
D-Ribose 5-phosphate <=> 5-Phospho-alpha-D-ribose 1-diphosphate. ATP + D-Ribose 5-phosphate <=> AMP + 5-Phospho-alpha-D-ribose 1-diphosphate (R01049, EC 2.7.6.1). Catalysed by ribose-phosphate pyrophosphokinase: FHG12_04480.
2-Dehydro-3-deoxy-D-gluconate => 2-Dehydro-3-deoxy-6-phospho-D-gluconate. ATP + 2-Dehydro-3-deoxy-D-gluconate <=> ADP + 2-Dehydro-3-deoxy-6-phospho-D-gluconate (R01541, EC 2.7.1.45). Catalysed by 2-dehydro-3-deoxygluconokinase: FHG12_20910.
D-Xylulose 5-phosphate => D-Glyceraldehyde 3-phosphate. D-Xylulose 5-phosphate + Orthophosphate <=> Acetyl phosphate + D-Glyceraldehyde 3-phosphate + H2O (R01621, EC 4.1.2.9). Catalysed by xylulose-5-phosphate/fructose-6-phosphate phosphoketolase: FHG12_16620.
D-Fructose 1,6-bisphosphate => D-Fructose 6-phosphate. D-Fructose 1,6-bisphosphate + H2O <=> D-Fructose 6-phosphate + Orthophosphate (R00762, EC 3.1.3.11). Catalysed by fructose-1,6-bisphosphatase I: FHG12_20010, FHG12_20890.
alpha-D-Glucose 6-phosphate <=> beta-D-Fructose 6-phosphate (R02740, EC 5.3.1.9). Catalysed by transaldolase / glucose-6-phosphate isomerase: FHG12_09235.
D-Gluconic acid => 6-Phospho-D-gluconate. ATP + D-Gluconic acid <=> ADP + 6-Phospho-D-gluconate (R01737, EC 2.7.1.12). Catalysed by gluconokinase: FHG12_15665.
D-Glucono-1,5-lactone => D-Gluconic acid. D-Glucono-1,5-lactone + H2O <=> D-Gluconic acid (R01519, EC 3.1.1.17). Catalysed by gluconolactonase: FHG12_07130.
alpha-D-Ribose 1-phosphate <=> D-Ribose 5-phosphate (R01057, EC 5.4.2.2). Catalysed by phosphoglucomutase: FHG12_15290.
beta-D-Glucose <=> D-Glucono-1,5-lactone. beta-D-Glucose + NAD+ <=> D-Glucono-1,5-lactone + NADH + H+ (R01520, EC 1.1.1.47). Catalysed by glucose 1-dehydrogenase: FHG12_00230.
beta-D-Glucose <=> D-Glucono-1,5-lactone. beta-D-Glucose + NADP+ <=> D-Glucono-1,5-lactone + NADPH + H+ (R01521, EC 1.1.1.47). Catalysed by glucose 1-dehydrogenase: FHG12_00230.
2-Deoxy-D-ribose 5-phosphate <=> D-Glyceraldehyde 3-phosphate. 2-Deoxy-D-ribose 5-phosphate <=> D-Glyceraldehyde 3-phosphate + Acetaldehyde (R01066, EC 4.1.2.4). Catalysed by deoxyribose-phosphate aldolase: deoC (FHG12_11955).

## Modules complete in this genome
Pentose phosphate pathway (Pentose phosphate cycle) (M00004)
PRPP biosynthesis, ribose-5P => PRPP (M00005)
Pentose phosphate pathway, oxidative phase, glucose-6P => ribulose-5P (M00006)
Pentose phosphate pathway, non-oxidative phase, fructose-6P => ribose-5P (M00007)
